A KEGG organism pathway
Organism: Ignavibacterium album (Prokaryotes > Bacteria > Ignavibacteriota > Ignavibacterium)
Projected from a reference pathway through KEGG orthologs, so not all of it need apply to this organism.

## Reaction sequence 1
1. UMP <=> UDP. ATP + UMP <=> ADP + UDP (R00158, EC 2.7.4.22). Catalysed by uridylate kinase: pyrH (IALB_0700).
2. UDP <=> UTP. ATP + UDP <=> ADP + UTP (R00156, EC 2.7.4.6). Catalysed by nucleoside-diphosphate kinase: ndk (IALB_2102).
3. UTP => CTP. ATP + UTP + Ammonia <=> ADP + Orthophosphate + CTP (R00571, EC 6.3.4.2). Catalysed by CTP synthase: pyrG (IALB_1856). Alternatively: ATP + UTP + L-Glutamine + H2O <=> ADP + Orthophosphate + CTP + L-Glutamate (R00573, EC 6.3.4.2). Catalysed by CTP synthase: pyrG.
4. CTP <=> CDP. ATP + CDP <=> ADP + CTP (R00570, EC 2.7.4.6). Catalysed by nucleoside-diphosphate kinase: ndk.

## Reaction sequence 2
1. L-Glutamine => Carbamoyl phosphate. 2 ATP + L-Glutamine + HCO3- + H2O <=> 2 ADP + Orthophosphate + L-Glutamate + Carbamoyl phosphate (R00575, EC 6.3.5.5). Catalysed by carbamoyl-phosphate synthase large subunit: carB (IALB_3185); carbamoyl-phosphate synthase small subunit: carA (IALB_2745).
2. Carbamoyl phosphate => N-Carbamoyl-L-aspartate. Carbamoyl phosphate + L-Aspartate <=> Orthophosphate + N-Carbamoyl-L-aspartate (R01397, EC 2.1.3.2). Catalysed by aspartate carbamoyltransferase catalytic subunit: pyrB (IALB_2192).
3. N-Carbamoyl-L-aspartate <=> (S)-Dihydroorotate. (S)-Dihydroorotate + H2O <=> N-Carbamoyl-L-aspartate (R01993, EC 3.5.2.3). Catalysed by dihydroorotase: pyrC (IALB_2191).
4. (S)-Dihydroorotate <=> Orotate. (S)-Dihydroorotate + Fumarate <=> Orotate + Succinate (R01867, EC 1.3.98.1). Catalysed by dihydroorotate dehydrogenase (fumarate): pyrD (IALB_2950). Alternatively: (S)-Dihydroorotate + NAD+ <=> Orotate + H+ + NADH (R01869, EC 1.3.1.14). Catalysed by dihydroorotate dehydrogenase electron transfer subunit: pyrDII (IALB_1618); dihydroorotate dehydrogenase (NAD+) catalytic subunit: pyrD (IALB_1617).
5. Orotate + 5-Phospho-alpha-D-ribose 1-diphosphate <=> Orotidine 5'-phosphate. Orotidine 5'-phosphate + Diphosphate <=> Orotate + 5-Phospho-alpha-D-ribose 1-diphosphate (R01870, EC 2.4.2.10). Catalysed by orotate phosphoribosyltransferase: pyrE (IALB_2250).
6. Orotidine 5'-phosphate => UMP. Orotidine 5'-phosphate <=> UMP + CO2 (R00965, EC 4.1.1.23). Catalysed by orotidine-5'-phosphate decarboxylase: pyrF (IALB_1847).

## Reaction sequence 3
1. UDP => dUDP. dUDP + Thioredoxin disulfide + H2O <=> Thioredoxin + UDP (R02018, EC 1.17.4.1). Catalysed by ribonucleoside-diphosphate reductase alpha chain: IALB_0948.
2. dUDP <=> dUTP. ATP + dUDP <=> ADP + dUTP (R02331, EC 2.7.4.6). Catalysed by nucleoside-diphosphate kinase: ndk.
3. dUTP => dUMP. dUTP + H2O <=> dUMP + Diphosphate (R02100, EC 3.6.1.23). Catalysed by dUTP diphosphatase: dut (IALB_0751).
4. dUMP => dTMP. dUMP + 5,10-Methylenetetrahydrofolate <=> Dihydrofolate + dTMP (R02101, EC 2.1.1.45). Catalysed by thymidylate synthase: thyA (IALB_2115).
5. dTMP => dTDP. ATP + dTMP <=> ADP + dTDP (R02094, EC 2.7.4.9). Catalysed by dTMP kinase: tmk (IALB_1383).
6. dTDP <=> dTTP. ATP + dTDP <=> ADP + dTTP (R02093, EC 2.7.4.6). Catalysed by nucleoside-diphosphate kinase: ndk.

## Reaction sequence 4
1. ADP => dADP. dADP + Thioredoxin disulfide + H2O <=> Thioredoxin + ADP (R02017, EC 1.17.4.1). Catalysed by ribonucleoside-diphosphate reductase alpha chain: IALB_0948.
2. dADP => dATP. ATP + dADP <=> ADP + dATP (R01137, EC 2.7.4.6). Catalysed by nucleoside-diphosphate kinase: ndk.
3. New starting compound: GDP => dGDP. dGDP + Thioredoxin disulfide + H2O <=> GDP + Thioredoxin (R02019, EC 1.17.4.1). Catalysed by ribonucleoside-diphosphate reductase alpha chain: IALB_0948.
4. dGDP => dGTP. ATP + dGDP <=> ADP + dGTP (R01857, EC 2.7.4.6). Catalysed by nucleoside-diphosphate kinase: ndk.
5. New starting compound: CDP => dCDP. dCDP + Thioredoxin disulfide + H2O <=> Thioredoxin + CDP (R02024, EC 1.17.4.1). Catalysed by ribonucleoside-diphosphate reductase alpha chain: IALB_0948.
6. dCDP <=> dCTP. ATP + dCDP <=> ADP + dCTP (R02326, EC 2.7.4.6). Catalysed by nucleoside-diphosphate kinase: ndk.
7. New starting compound: UDP => dUDP. Reaction R02018 (IALB_0948), as in step 1 of reaction sequence 3.
8. dUDP <=> dUTP. Reaction R02331 (ndk), as in step 2 of reaction sequence 3.

## Further reactions
- 3-Oxopropanoate => 3-Hydroxypropanoate. 3-Hydroxypropanoate + NADP+ <=> 3-Oxopropanoate + NADPH + H+ (R09289, EC 1.1.1.-). Catalysed by 3-hydroxy acid dehydrogenase / malonic semialdehyde reductase: IALB_0601.
- Uracil => UMP. UMP + Diphosphate <=> Uracil + 5-Phospho-alpha-D-ribose 1-diphosphate (R00966, EC 2.4.2.9). Catalysed by uracil phosphoribosyltransferase: upp (IALB_1376); pyrimidine operon attenuation protein / uracil phosphoribosyltransferase: pyrR (IALB_2193).
- UMP => Uridine. UMP + H2O <=> Uridine + Orthophosphate (R00963, EC 3.1.3.5). Catalysed by 5'/3'-nucleotidase: IALB_2380.
- Uridine => UMP. ATP + Uridine <=> ADP + UMP (R00964, EC 2.7.1.48). Catalysed by uridine kinase: nrdD (IALB_0134).
- Uridine => UMP. UTP + Uridine <=> UDP + UMP (R00967). Catalysed by uridine kinase: nrdD.
- Uridine => UMP. GTP + Uridine <=> GDP + UMP (R00968, EC 2.7.1.48). Catalysed by uridine kinase: nrdD.
- Uridine => UMP. ITP + Uridine <=> IDP + UMP (R00970). Catalysed by uridine kinase: nrdD.
- Uridine <=> Uracil. Uridine + Orthophosphate <=> Uracil + alpha-D-Ribose 1-phosphate (R01876, EC 2.4.2.2). Catalysed by pyrimidine-nucleoside phosphorylase: IALB_0548.
- Uridine => UMP. dGTP + Uridine <=> dGDP + UMP (R01880). Catalysed by uridine kinase: nrdD.
- Uridine => UMP. dTTP + Uridine <=> dTDP + UMP (R02097). Catalysed by uridine kinase: nrdD.
- Uridine => UMP. dCTP + Uridine <=> dCDP + UMP (R02327). Catalysed by uridine kinase: nrdD.
- Uridine => UMP. dUTP + Uridine <=> dUDP + UMP (R02332). Catalysed by uridine kinase: nrdD.
- dUMP => dUDP. ATP + dUMP <=> ADP + dUDP (R02098, EC 2.7.4.9). Catalysed by dTMP kinase: tmk.
- dUMP => Deoxyuridine. dUMP + H2O <=> Deoxyuridine + Orthophosphate (R02102, EC 3.1.3.5). Catalysed by 5'/3'-nucleotidase: IALB_2380.
- Deoxyuridine => dUMP. ATP + Deoxyuridine <=> ADP + dUMP (R02099, EC 2.7.1.21). Catalysed by thymidine kinase: tdk (IALB_0838).
- Deoxyuridine <=> Uracil. Deoxyuridine + Orthophosphate <=> Uracil + 2-Deoxy-D-ribose 1-phosphate (R02484, EC 2.4.2.2). Catalysed by pyrimidine-nucleoside phosphorylase: IALB_0548.
- dTMP => Thymidine. dTMP + H2O <=> Thymidine + Orthophosphate (R01569, EC 3.1.3.5). Catalysed by 5'/3'-nucleotidase: IALB_2380.
- Thymidine => dTMP. ATP + Thymidine <=> ADP + dTMP (R01567, EC 2.7.1.21). Catalysed by thymidine kinase: tdk.
- Thymidine <=> Thymine + 2-Deoxy-D-ribose 1-phosphate. Thymidine + Orthophosphate <=> Thymine + 2-Deoxy-D-ribose 1-phosphate (R01570, EC 2.4.2.2). Catalysed by pyrimidine-nucleoside phosphorylase: IALB_0548.
- dTTP => dTMP. dTTP + H2O <=> dTMP + Diphosphate (R11323, EC 3.6.1.-). Catalysed by nucleoside triphosphate pyrophosphatase: IALB_1684.
- UTP => UMP. UTP + H2O <=> UMP + Diphosphate (R00662, EC 3.6.1.-). Catalysed by nucleoside triphosphate pyrophosphatase: IALB_1684.
- CTP => CMP. CTP + H2O <=> CMP + Diphosphate (R00515, EC 3.6.1.-). Catalysed by nucleoside triphosphate pyrophosphatase: IALB_1684.
- Cytosine <=> Cytidine. Cytidine + Orthophosphate <=> Cytosine + alpha-D-Ribose 1-phosphate (R02296, EC 2.4.2.2). Catalysed by pyrimidine-nucleoside phosphorylase: IALB_0548.
- Cytidine => CMP. ATP + Cytidine <=> ADP + CMP (R00513, EC 2.7.1.48). Catalysed by uridine kinase: nrdD.
- CMP => Cytidine. CMP + H2O <=> Cytidine + Orthophosphate (R00511, EC 3.1.3.5). Catalysed by 5'/3'-nucleotidase: IALB_2380.
- Cytidine => CMP. UTP + Cytidine <=> UDP + CMP (R00516). Catalysed by uridine kinase: nrdD.
- CMP <=> CDP. ATP + CMP <=> ADP + CDP (R00512, EC 2.7.4.25). Catalysed by CMP/dCMP kinase: cmk (IALB_1062).
- dCMP => dUMP. dCMP + H2O <=> dUMP + Ammonia (R01663, EC 3.5.4.12). Catalysed by dCMP deaminase: comEB (IALB_3015).
- dCMP => Deoxycytidine. dCMP + H2O <=> Deoxycytidine + Orthophosphate (R01664, EC 3.1.3.5). Catalysed by 5'/3'-nucleotidase: IALB_2380.
- dCMP <=> dCDP. ATP + dCMP <=> ADP + dCDP (R01665, EC 2.7.4.25). Catalysed by CMP/dCMP kinase: cmk.
- 2'-Deoxy-5-hydroxymethylcytidine-5'-diphosphate => 2'-Deoxy-5-hydroxymethylcytidine-5'-triphosphate. 2'-Deoxy-5-hydroxymethylcytidine-5'-diphosphate + ATP <=> 2'-Deoxy-5-hydroxymethylcytidine-5'-triphosphate + ADP (R00139, EC 2.7.4.6). Catalysed by nucleoside-diphosphate kinase: ndk.
- Deoxycytidine => Deoxyuridine. Deoxycytidine + H2O <=> Deoxyuridine + Ammonia (R02485, EC 3.5.4.5). Catalysed by cytidine deaminase: cdd (IALB_0839).
- Cytidine => CMP. GTP + Cytidine <=> GDP + CMP (R00517, EC 2.7.1.48). Catalysed by uridine kinase: nrdD.
- Cytidine => CMP. dATP + Cytidine <=> dADP + CMP (R01548). Catalysed by uridine kinase: nrdD.
- Cytidine => Uridine. Cytidine + H2O <=> Uridine + Ammonia (R01878, EC 3.5.4.5). Catalysed by cytidine deaminase: cdd.
- Cytidine => CMP. dGTP + Cytidine <=> dGDP + CMP (R02091). Catalysed by uridine kinase: nrdD.
- Cytidine => CMP. dCTP + Cytidine <=> dCDP + CMP (R02371). Catalysed by uridine kinase: nrdD.
- Cytidine => CMP. dUTP + Cytidine <=> dUDP + CMP (R02372). Catalysed by uridine kinase: nrdD.
- 2',3'-Cyclic UMP => 3'-UMP. 2',3'-Cyclic UMP + H2O <=> 3'-UMP (R03538, EC 3.1.4.16). Catalysed by 2',3'-cyclic-nucleotide 2'-phosphodiesterase / 3'-nucleotidase: IALB_3114; 2',3'-cyclic-nucleotide 2'-phosphodiesterase: IALB_1810.
- 3'-UMP => Uridine. 3'-UMP + H2O <=> Uridine + Orthophosphate (R01877, EC 3.1.3.6). Catalysed by 2',3'-cyclic-nucleotide 2'-phosphodiesterase / 3'-nucleotidase: IALB_3114; 5'/3'-nucleotidase: IALB_2380.
- 2',3'-Cyclic CMP => 3'-CMP. 2',3'-Cyclic CMP + H2O <=> 3'-CMP (R03929, EC 3.1.4.16). Catalysed by 2',3'-cyclic-nucleotide 2'-phosphodiesterase / 3'-nucleotidase: IALB_3114; 2',3'-cyclic-nucleotide 2'-phosphodiesterase: IALB_1810.
- 3'-CMP => Cytidine. 3'-CMP + H2O <=> Cytidine + Orthophosphate (R02370, EC 3.1.3.6). Catalysed by 2',3'-cyclic-nucleotide 2'-phosphodiesterase / 3'-nucleotidase: IALB_3114; 5'/3'-nucleotidase: IALB_2380.

The pathway described above: Pyrimidine metabolism - Ignavibacterium album
KEGG pathway ial00240
Class: Metabolism > Nucleotide metabolism

## Modules complete in this genome
- Pyrimidine ribonucleotide biosynthesis, UMP => UDP/UTP,CDP/CTP (M00052)
